Peptidoglycan recycling in Mesorhizobium australicum WSM2073

Class: Cell wall biogenesis. Proteins placed by automatic annotation (unreviewed entries).

Member: anhydro-N-acetylmuramic acid kinase (EC 2.7.1.170). Genes: anmK (Mesau_05305, L0KQ95)
  1,6-anhydro-N-acetyl-beta-muramate + ATP + H2O = N-acetyl-D-muramate 6-phosphate + ADP + H(+) [RHEA:24952]
Member: N-acetylmuramic acid 6-phosphate etherase (EC 4.2.1.126). Genes: murQ (Mesau_05299, L0KR72)
  N-acetyl-D-muramate 6-phosphate + H2O = N-acetyl-D-glucosamine 6-phosphate + (R)-lactate [RHEA:26410]
